Organism: Pseudomonas thivervalensis. Proteins placed by automatic annotation (unreviewed entries).

Sub-pathway: phosphatidylethanolamine from CDP-diacylglycerol
Step 2 of 2: phosphatidylserine decarboxylase (EC 4.1.1.65). Genes: psd (CEQ51_17485, A0A176NNN0)
  a 1,2-diacyl-sn-glycero-3-phospho-L-serine + H(+) = a 1,2-diacyl-sn-glycero-3-phosphoethanolamine + CO2 [RHEA:20828]

Pathway: phosphatidylethanolamine biosynthesis (phospholipid metabolism) in Pseudomonas thivervalensis.
